Pathway: Glycine, serine and threonine metabolism - Longicatena caecimuris
KEGG pathway lcg00260
Organism: Longicatena caecimuris (Prokaryotes > Bacteria > other Bacillota > Longicatena)
Projected from a reference pathway through KEGG orthologs, so not all of it need apply to this organism.
Class: Metabolism > Amino acid metabolism

[Threonine biosynthesis, aspartate => homoserine => threonine (module M00018, complete in this genome)]
1. L-Aspartate => 4-Phospho-L-aspartate. ATP + L-Aspartate <=> ADP + 4-Phospho-L-aspartate (R00480, EC 2.7.2.4). Catalysed by aspartate kinase: lysC_2 (L3BBH23_24800), lysC_1 (L3BBH23_01570), L3BBH23_05820.
2. 4-Phospho-L-aspartate => L-Aspartate 4-semialdehyde. L-Aspartate 4-semialdehyde + Orthophosphate + NADP+ <=> 4-Phospho-L-aspartate + NADPH + H+ (R02291, EC 1.2.1.11). Catalysed by aspartate-semialdehyde dehydrogenase: L3BBH23_24810.
3. L-Aspartate 4-semialdehyde <=> L-Homoserine. L-Homoserine + NAD+ <=> L-Aspartate 4-semialdehyde + NADH + H+ (R01773, EC 1.1.1.3). Catalysed by homoserine dehydrogenase: L3BBH23_24790. Alternatively: L-Homoserine + NADP+ <=> L-Aspartate 4-semialdehyde + NADPH + H+ (R01775, EC 1.1.1.3). Catalysed by homoserine dehydrogenase: L3BBH23_24790.
4. L-Homoserine => O-Phospho-L-homoserine. ATP + L-Homoserine <=> ADP + O-Phospho-L-homoserine (R01771, EC 2.7.1.39). Catalysed by homoserine kinase: thrB (L3BBH23_24770).
5. O-Phospho-L-homoserine => L-Threonine. O-Phospho-L-homoserine + H2O <=> L-Threonine + Orthophosphate (R01466, EC 4.2.3.1). Catalysed by threonine synthase: L3BBH23_24780.

[Serine biosynthesis, glycerate-3P => serine (module M00020, partly present)]
1. 3-Phospho-D-glycerate <=> 3-Phosphonooxypyruvate. 3-Phospho-D-glycerate + NAD+ <=> 3-Phosphonooxypyruvate + NADH + H+ (R01513, EC 1.1.1.95). Catalysed by D-3-phosphoglycerate dehydrogenase / 2-oxoglutarate reductase: L3BBH23_22790.
2. 3-Phosphonooxypyruvate <=> O-Phospho-L-serine. O-Phospho-L-serine + 2-Oxoglutarate <=> 3-Phosphonooxypyruvate + L-Glutamate (R04173, EC 2.6.1.52). Catalysed by phosphoserine aminotransferase: L3BBH23_22800.
3. O-Phospho-L-serine => L-Serine. Reaction R00582. No gene is listed for this step.

[Further reactions]
- Glycine <=> L-Serine. 5,10-Methylenetetrahydrofolate + Glycine + H2O <=> Tetrahydrofolate + L-Serine (R00945, EC 2.1.2.1). Catalysed by glycine hydroxymethyltransferase: glyA (L3BBH23_00690).
- L-Serine => Pyruvate. L-Serine <=> Pyruvate + Ammonia (R00220, EC 4.3.1.17, 4.3.1.19). Catalysed by L-serine dehydratase: L3BBH23_12960; threonine dehydratase: L3BBH23_09090, tdcB (L3BBH23_17390).
- L-Threonine <=> Glycine. L-Threonine <=> Glycine + Acetaldehyde (R00751, EC 4.1.2.48). Catalysed by threonine aldolase: L3BBH23_12520.
- Glycine <=> L-Allothreonine. L-Allothreonine <=> Glycine + Acetaldehyde (R06171, EC 4.1.2.48). Catalysed by threonine aldolase: L3BBH23_12520.
- L-Threonine => 2-Oxobutanoate. L-Threonine <=> 2-Oxobutanoate + Ammonia (R00996, EC 4.3.1.19). Catalysed by threonine dehydratase: L3BBH23_09090, tdcB.
- D-Glycerate => 2-Phospho-D-glycerate. D-Glycerate + ATP <=> 2-Phospho-D-glycerate + ADP (R08572, EC 2.7.1.165). Catalysed by glycerate 2-kinase: garK (L3BBH23_08150), L3BBH23_07290.
- 2-Phospho-D-glycerate <=> 3-Phospho-D-glycerate (R01518, EC 5.4.2.12). Catalysed by 2,3-bisphosphoglycerate-independent phosphoglycerate mutase: gpmI (L3BBH23_01740).

[Other genes on the map]
- L3BBH23_06730: hypothetical protein [K02437]

[Modules complete in this genome]
- Threonine biosynthesis, aspartate => homoserine => threonine (M00018)
